One subsystem of EMBL GEMs Bacillus solani FJAT 18043, a genome-scale metabolic model of Bacillus solani FJAT 18043: 63 reactions and 65 genes.
The model file names no subsystems; reactions are grouped by the subsystem or pathway that their identifiers have in BiGG, VMH, KEGG or MetaCyc, so a group may be only a fragment of its pathway.

1. 5-dehydro-D-gluconate reductase, EC 1.1.1.69
   5-Dehydro-D-gluconate + H+ + Nicotinamide adenine dinucleotide phosphate - reduced <-> D-Gluconate + Nicotinamide adenine dinucleotide phosphate  (cytosol)
   Genes: WP_053477812.1

2. Arbutin 6-phosphate glucohydrolase, EC 3.2.1.86
   Arbutin 6-phosphate + H2O -> D-Glucose 6-phosphate + Hydroquinone  (cytosol)
   Genes: WP_056687342.1

3. Phosphoglucomutase, EC 5.4.2.5
   D-Glucose 1-phosphate <-> D-Glucose 6-phosphate  (cytosol)
   Genes: WP_053477967.1

4. Alpha,alpha-trehalose-phosphate synthase (UDP-forming), EC 2.4.1.15
   D-Glucose 6-phosphate + UDPglucose -> H+ + Alpha,alpha'-Trehalose 6-phosphate + UDP  (cytosol)

5. Trehalose-6-phosphate hydrolase, EC 3.2.1.93
   H2O + Alpha,alpha'-Trehalose 6-phosphate -> D-Glucose 6-phosphate + D-Glucose  (cytosol)
   Genes: WP_082446468.1

6. N-Acetylneuraminate lyase, EC 4.1.3.3
   N-Acetylneuraminate -> N-Acetyl-D-mannosamine + Pyruvate  (cytosol)
   Genes: WP_056686639.1

7. N-acetyl-D-mannosamine kinase, EC 2.7.1.60
   N-Acetyl-D-mannosamine + ATP -> N-Acetyl-D-mannosamine 6-phosphate + ADP + H+  (cytosol)
   Genes: WP_053478795.1

8. N-acetylmannosamine 6-phosphate epimerase, EC 5.1.3.9
   N-Acetyl-D-mannosamine 6-phosphate <-> N-Acetyl-D-glucosamine 6-phosphate  (cytosol)

9. N-acetylglucosamine-6-phosphate deacetylase, EC 3.5.1.25
   N-Acetyl-D-glucosamine 6-phosphate + H2O -> Acetate + D-Glucosamine 6-phosphate  (cytosol)
   Genes: WP_053479226.1

10. Glucosamine-6-phosphate deaminase, EC 3.5.99.6
   D-Glucosamine 6-phosphate + H2O -> D-Fructose 6-phosphate + Ammonium  (cytosol)
   Genes: WP_053479305.1 or WP_056682353.1

11. Mannose-6-phosphate isomerase, EC 5.3.1.8
   D-Mannose 6-phosphate <-> D-Fructose 6-phosphate  (cytosol)
   Genes: WP_053475844.1

12. Alcohol dehydrogenase (glycerol), EC 1.1.1.72
   D-Glyceraldehyde + H+ + Nicotinamide adenine dinucleotide - reduced <-> Glycerol + Nicotinamide adenine dinucleotide  (cytosol)
   Genes: WP_053475047.1

13. Glycerol kinase, EC 2.7.1.30
   ATP + Glycerol -> ADP + Glycerol 3-phosphate + H+  (cytosol)
   Genes: WP_053476605.1

14. Alcohol dehydrogenase (butanol), EC 1.1.1, 1.1.1.-
   Nicotinamide adenine dinucleotide + Butanol <-> Butanal + H+ + Nicotinamide adenine dinucleotide - reduced  (cytosol)
   Genes: WP_053475047.1

15. Aldehyde dehydrogenase (butanal, NAD)
   Butanal + H2O + Nicotinamide adenine dinucleotide -> Butyrate (n-C4:0) + 2 H+ + Nicotinamide adenine dinucleotide - reduced  (cytosol)
   Genes: WP_053476107.1

16. Allantoate amidohydrolase, EC 3.5.3.9
   Allantoate + 2 H+ + 2 H2O -> CO2 + 2 Ammonium + (-)-Ureidoglycolate  (cytosol)
   Genes: WP_056683216.1

17. Ureidoglycolate dehydrogenase, EC 1.1.1.350
   Nicotinamide adenine dinucleotide + (-)-Ureidoglycolate -> H+ + Nicotinamide adenine dinucleotide - reduced + Oxalureate  (cytosol)
   Genes: WP_053477992.1

18. L-fucose isomerase, EC 5.3.1.3
   D Arabinose <-> D-Ribulose  (cytosol)
   Genes: WP_053475748.1

19. Arginine deiminase, EC 3.5.3.6
   L-Arginine + H2O -> L-Citrulline + Ammonium  (cytosol)
   Genes: WP_053477429.1

20. 6-phospho-beta-glucosidase
   H2O + 6pgg c -> D-Glucose 6-phosphate + D-Glucose  (cytosol)
   Genes: WP_056687342.1

21. 3,5-cyclic-nucleotide phosphodiesterase
   H2O + Cyclic diguanosine monophosphate -> H+ + 5-Phosphoguanylyl(3->5)guanosine  (cytosol)
   Genes: WP_053475209.1 or WP_053476422.1 or WP_053476754.1 or WP_053478296.1 or WP_053479039.1 or WP_056682459.1 or WP_056685086.1 or WP_056685296.1 or WP_082446730.1

22. Deoxyribokinase, EC 2.7.1.15
   ATP + Deoxyribose -> 2-Deoxy-D-ribose 5-phosphate + ADP + H+  (cytosol)
   Genes: WP_056687179.1

23. Deoxyribose-phosphate aldolase, EC 4.1.2.4
   2-Deoxy-D-ribose 5-phosphate -> Acetaldehyde + Glyceraldehyde 3-phosphate  (cytosol)
   Genes: WP_053477065.1

24. Aldehyde dehydrogenase (acetaldehyde, NAD), EC 1.2.1.5
   Acetaldehyde + H2O + Nicotinamide adenine dinucleotide -> Acetate + 2 H+ + Nicotinamide adenine dinucleotide - reduced  (cytosol)
   Genes: WP_053476107.1 or WP_053476324.1 or WP_053478110.1 or WP_056683586.1

25. Tagatose-bisphosphate aldolase, EC 4.1.2.40
   D-Tagatose 1,6-biphosphate <-> Dihydroxyacetone phosphate + Glyceraldehyde 3-phosphate  (cytosol)
   Genes: WP_056683377.1

26. Alkaline phosphatase, EC 3.1.3.2
   Dihydroxyacetone phosphate + H2O -> Dihydroxyacetone + Phosphate  (cytosol)
   Genes: WP_056682357.1

27. Phosphopentomutase 2 (deoxyribose), EC 5.4.2.7
   2-Deoxy-D-ribose 1-phosphate <-> 2-Deoxy-D-ribose 5-phosphate  (cytosol)
   Genes: WP_056685465.1

28. Beta-fructofuranosidase, EC 3.2.1.26
   H2O + Sucrose 6-phosphate -> D-Fructose + D-Glucose 6-phosphate  (cytosol)
   Genes: WP_056682010.1

29. Hexokinase (D-fructose:ATP), EC 2.7.1.4
   ATP + D-Fructose -> ADP + D-Fructose 6-phosphate + H+  (cytosol)
   Genes: WP_053475805.1

30. Formyl-CoA Transferase, EC 2.8.3.16
   Formyl-CoA + Oxalate <-> Formate + Oxalyl-CoA  (cytosol)
   Genes: WP_056685130.1

31. Galactitol-1-phosphate dehydrogenase, EC 1.1.1.251, 1.1.1.
   Galactitol 1-phosphate + Nicotinamide adenine dinucleotide <-> H+ + Nicotinamide adenine dinucleotide - reduced + D-Tagatose 6-phosphate  (cytosol)

32. Phosphofructokinase, EC 2.7.1.56
   ATP + D-Tagatose 6-phosphate -> ADP + H+ + D-Tagatose 1,6-biphosphate  (cytosol)
   Genes: WP_053477285.1 or WP_056683374.1

33. Glycine transaminase, EC 2.6.1.44
   L-Glutamate + Glyoxylate -> 2-Oxoglutarate + Glycine  (cytosol)
   Genes: WP_056684792.1

34. Hydroxypyruvate reductase (NADH), EC 1.1.1.81
   H+ + Hydroxypyruvate + Nicotinamide adenine dinucleotide - reduced -> (R)-Glycerate + Nicotinamide adenine dinucleotide  (cytosol)
   Genes: WP_056684680.1 or WP_056687183.1

35. Hydroxypyruvate reductase (NADPH), EC 1.1.1.81
   H+ + Hydroxypyruvate + Nicotinamide adenine dinucleotide phosphate - reduced -> (R)-Glycerate + Nicotinamide adenine dinucleotide phosphate  (cytosol)
   Genes: WP_056684680.1 or WP_056687183.1

36. Ketoinositol reductase
   Myo-Inositol + Nicotinamide adenine dinucleotide phosphate <-> H+ + Nicotinamide adenine dinucleotide phosphate - reduced + 2-Inosose  (cytosol)
   Genes: WP_056683241.1

37. B-galactosidase, EC 3.2.1.23
   H2O + Lactose -> D-Galactose + D-Glucose  (cytosol)
   Genes: WP_053479004.1

38. Galactokinase, EC 2.7.1.6
   ATP + D-Galactose <-> ADP + Alpha-D-Galactose 1-phosphate + H+  (cytosol)
   Genes: WP_056682645.1

39. UDPglucose--hexose-1-phosphate uridylyltransferase, EC 2.7.7.12
   Alpha-D-Galactose 1-phosphate + UDPglucose <-> D-Glucose 1-phosphate + UDPgalactose  (cytosol)
   Genes: WP_056686170.1

40. UDPglucose 4-epimerase, EC 5.1.3.2
   UDPglucose <-> UDPgalactose  (cytosol)
   Genes: WP_053475086.1 or WP_053475829.1 or WP_053475899.1 or WP_053479073.1 or WP_056685069.1

41. B-galactosidase, EC 3.2.1.23
   H2O + Lactose -> D-Galactose + D-Glucose  (periplasm)

42. Lactaldehyde dehydrogenase, EC 1.2.1.22
   H2O + L-Lactaldehyde + Nicotinamide adenine dinucleotide -> 2 H+ + L-Lactate + Nicotinamide adenine dinucleotide - reduced  (cytosol)
   Genes: WP_053476107.1 or WP_056683586.1

43. Lacaldehyde reductase (S-propane-1,2-diol forming), EC 1.1.1.77
   H+ + L-Lactaldehyde + Nicotinamide adenine dinucleotide - reduced <-> (S)-Propane-1,2-diol + Nicotinamide adenine dinucleotide  (cytosol)
   Genes: WP_053476324.1 or WP_053477837.1

44. Malate decarboxylating oxidoreductase (decarboxylating), EC 1.1.1.83
   D-Malate + Nicotinamide adenine dinucleotide -> CO2 + Nicotinamide adenine dinucleotide - reduced + Pyruvate  (cytosol)
   Genes: WP_053478111.1

45. Maltodextrin glucosidase (maltoheptaose), EC 3.2.1.20
   H2O + Maltoheptaose -> D-Glucose + Maltohexaose  (cytosol)
   Genes: WP_082446468.1

46. Maltodextrin glucosidase (maltohexaose), EC 3.2.1.20
   H2O + Maltohexaose -> D-Glucose + Maltopentaose  (cytosol)
   Genes: WP_082446468.1

47. Maltodextrin glucosidase (maltopentaose), EC 3.2.1.74
   H2O + Maltopentaose -> D-Glucose + Maltotetraose  (cytosol)
   Genes: WP_082446468.1

48. Maltodextrin glucosidase (maltotetraose)
   H2O + Maltotetraose -> D-Glucose + Maltotriose  (cytosol)
   Genes: WP_053477483.1 or WP_082446468.1

49. Maltodextrin glucosidase (maltotriose), EC 3.2.1.20
   H2O + Maltotriose -> D-Glucose + Maltose  (cytosol)
   Genes: WP_053477483.1 or WP_082446468.1

50. Methylmalonyl-CoA mutase
   Succinyl-CoA -> (S)-Methylmalonyl-CoA  (cytosol)
   Genes: WP_053476935.1

51. Methylmalonyl-CoA decarboxylase, EC 4.1.1.9
   H+ + (S)-Methylmalonyl-CoA -> CO2 + Propanoyl-CoA  (cytosol)

52. Pyruvate synthase
   2-Oxobutanoate + Coenzyme A + Ferredoxin (oxidized form 4:2) <-> CO2 + H+ + Propanoyl-CoA + Ferredoxin (reduced form 4:2)  (cytosol)

53. 4-methyl-2-oxopentaoate dehydrogenase (ferredoxin)
   4-Methyl-2-oxopentanoate + Coenzyme A + Ferredoxin (oxidized form 4:2) <-> CO2 + H+ + Isovaleryl-CoA + Ferredoxin (reduced form 4:2)  (cytosol)

54. Phosphate acetyltransferase, EC 2.3.1.8
   Phosphate + Propanoyl-CoA -> Coenzyme A + Propanoyl phosphate  (cytosol)
   Genes: WP_053478497.1

55. Propionate kinase, EC 2.7.2.15
   ADP + Propanoyl phosphate <-> ATP + Propionate (n-C3:0)  (cytosol)
   Genes: WP_056687270.1

56. Methylmalonyl-CoA epimerase, EC 5.1.99.1
   (R)-Methylmalonyl-CoA <-> (S)-Methylmalonyl-CoA  (cytosol)
   Genes: WP_053476927.1 or WP_056685130.1

57. Methylmalonyl-CoA mutase, EC 5.4.99.2
   Succinyl-CoA -> (R)-Methylmalonyl-CoA  (cytosol)
   Genes: WP_053476935.1 or (WP_053476935.1 and WP_053476936.1)

58. Phenylacetate-CoA ligase, EC 6.2.1.30
   ATP + Coenzyme A + Phenylacetic acid -> AMP + Phenylacetyl-CoA + Diphosphate  (cytosol)
   Genes: WP_053476440.1

59. Phosphoglycolate phosphatase, EC 3.1.3.18
   2-Phosphoglycolate + H2O -> Glycolate + Phosphate  (cytosol)
   Genes: WP_053476455.1 or WP_056685150.1 or WP_056686451.1

60. Phosphomannomutase, EC 5.4.2.8
   D-Mannose 1-phosphate <-> D-Mannose 6-phosphate  (cytosol)
   Genes: WP_053475076.1

61. Phosphopentomutase, EC 5.4.2, 5.4.2.2, 5.4.2.7
   Alpha-D-Ribose 1-phosphate <-> Alpha-D-Ribose 5-phosphate  (cytosol)
   Genes: WP_056685465.1

62. Ribokinase, EC 2.7.1.15
   ATP + D-Ribose -> ADP + H+ + Alpha-D-Ribose 5-phosphate  (cytosol)
   Genes: WP_053479074.1 or WP_056687179.1

63. Sucrose hydrolyzing enzyme, EC 3.2.1.48
   H2O + Sucrose -> D-Fructose + D-Glucose  (cytosol)
   Genes: WP_056682010.1 or WP_082446468.1

Genes: WP_053477812.1, WP_056687342.1, WP_056686639.1, WP_053479226.1, WP_053475047.1, WP_053476107.1, WP_053476324.1, WP_053478110.1, WP_056683586.1, WP_056682357.1, WP_056683216.1, WP_053478795.1, WP_053475748.1, WP_053477429.1, WP_053475209.1, WP_053476422.1, WP_053476754.1, WP_053478296.1, WP_053479039.1, WP_056682459.1, WP_056685086.1, WP_056685296.1, WP_082446730.1, WP_056687179.1, WP_053477065.1, WP_056682010.1, WP_056685130.1, WP_053479305.1, WP_056682353.1, WP_056682645.1, WP_053476605.1, WP_056684792.1, WP_053475805.1, WP_056684680.1, WP_056687183.1, WP_056683241.1, WP_053479004.1, WP_053477837.1, WP_053478111.1, WP_053475844.1, WP_053477483.1, WP_082446468.1, WP_053476927.1, WP_053476935.1, WP_053476936.1, WP_053476440.1, WP_053477285.1, WP_056683374.1, WP_053476455.1, WP_056685150.1, WP_056686451.1, WP_053477967.1, WP_053475076.1, WP_056687270.1, WP_056685465.1, WP_053478497.1, WP_053479074.1, WP_056683377.1, WP_053475086.1, WP_053475829.1, WP_053475899.1, WP_053479073.1, WP_056685069.1, WP_056686170.1, WP_053477992.1

Subsystem: Alternate Carbon Metabolism